Protein biosynthesis > ribosome biogenesis > rRNA biosynthesis > ITS2 rRNA removal > pre-rRNA cleavage factor (LAS1)
Spirodela polyrhiza, MapMan bin assignment (MapMan store resource 545)

Identifier: 17.1.1.9.1
Parent bin: Protein biosynthesis > ribosome biogenesis > rRNA biosynthesis > ITS2 rRNA removal

Genes assigned to this bin (1):
- spipo3g0020800
